Pathway: Ribosome biogenesis in eukaryotes - Streptomyces koelreuteriae
KEGG pathway skg03008
Organism: Streptomyces koelreuteriae (Prokaryotes > Bacteria > Actinomycetota > Streptomyces)
Projected from a reference pathway through KEGG orthologs, so not all of it need apply to this organism.
Class: Genetic Information Processing > Translation

## Genes
- rnc (KJK29_09705): ribonuclease III [K03685; EC 3.1.26.3]
- orn (KJK29_24040): oligoribonuclease [K13288; EC 3.1.-.-]
